Gut microbiome atlas model msp_0487: Reactions with no subsystem (part 1 of 3)
Organism: unclassified Clostridiales 5 (metagenomic species pangenome msp_0487)
468 reactions.

1. CoA:NAD+ oxidoreductase, EC 1.8.1.14
   NADH + H+ + CoA-disulfide → NAD + 2 CoA  (cytosol)

2. Triphosphate phosphohydrolase, EC 3.6.1.25, 3.6.1.1
   Phosphate + PPi → H2O + Triphosphate  (cytosol)

3. ATP:polyphosphate phosphotransferase, EC 2.7.4.1
   ADP + H+ + Triphosphate → ATP + PPi  (cytosol)

4. adenylate kinase (Inorganic triphosphate), EC 2.7.4.3
   AMP + H+ + Triphosphate ⇌ ADP + PPi  (cytosol)

5. Adenosine 3',5'-bisphosphate 3'(2')-phosphohydrolase, EC 3.1.3.7
   H2O + Adenosine 3-5-bisphosphate → Phosphate + AMP + H+  (cytosol)

6. S-Adenosyl-L-homocysteine aminohydrolase, EC 3.5.4.28
   NH3 + S-Inosyl-L-homocysteine → H2O + S-Adenosyl-homocysteine + H+  (cytosol)

7. S-Adenosyl-L-methionine:uroporphyrin-III C-methyltransferase, EC 2.1.1.107
   2 S-Adenosyl-L-methionine + 2 H+ + Uroporphyrin III ⇌ 2 S-Adenosyl-homocysteine + Sirohydrochlorin  (cytosol)

8. uroporphyrinogen methyltransferase, EC 2.1.1.107
   2 S-Adenosyl-L-methionine + UroporphyrinogenIII ⇌ 2 S-Adenosyl-homocysteine + 4 H+ + Sirohydrochlorin  (cytosol)

9. sirohydrochlorin ferrochelatase
   Fe2+ + Sirohydrochlorin ⇌ 2 H+ + Siroheme  (cytosol)

10. Biomass_Bacteria
   54.613 H2O + 59.98 ATP + 0.001787 NAD + 4.5e-05 NADH + 0.000335 NADPH + 0.000112 NADP + 0.000168 CoA + 0.01128 NH3 + 0.000223 FAD + 0.000223 Pyridoxal phosphate + 0.000223 S-Adenosyl-L-methionine + 0.000279 Acetyl-CoA + 0.2557 L-Glutamate + 0.000223 Heme + 0.003008 Mn2+ + 0.5953 Glycine + 0.003008 Zn2+ + 0.4991 L-Alanine + 0.2091 GTP + 0.3334 L-Lysine + 0.2342 L-Aspartate + 0.000223 GSH + 0.00376 Sulfate + 0.2874 L-Arginine + 0.1298 CTP + 0.2557 L-Glutamine + 0.2097 L-Serine + 0.000223 TPP + 0.003008 Cu2+ + 0.1493 L-Methionine + 0.1401 UTP + 0.004512 Ca2+ + 0.05523 L-Tryptophan + 0.18 L-Phenylalanine + 0.134 L-Tyrosine + 3.1e-05 Malonyl-CoA + 9.8e-05 Succinyl-CoA + 0.08899 L-Cysteine + 0.000223 Tetrahydrofolate + 0.004512 Cl- + 0.4378 L-Leucine + 0.02481 dATP + 0.03327 Putrescine + 0.0921 L-Histidine + 0.000223 5-10-Methylenetetrahydrofolate + 0.2148 L-Proline + 0.2342 L-Asparagine + 0.003008 Co2+ + 0.4119 L-Valine + 0.2465 L-Threonine + 0.000223 10-Formyltetrahydrofolate + 0.000223 Chorismate + 0.000223 Riboflavin + 0.02561 dGTP + 0.007519 Mg + 0.006744 Spermidine + 0.2823 L-Isoleucine + 0.000223 5-Methyltetrahydrofolate + 0.02561 dCTP + 0.02481 TTP + 0.000223 Siroheme + 5.5e-05 Bactoprenyl diphosphate + 0.006767 Fe2+ + 0.006767 fe3 + 0.001345 two linked disacharide tripeptide murein units (uncrosslinked, middle of chain) + 0.000605 two disacharide linked murein units, tripeptide crosslinked tetrapeptide (A2pm->D-ala) (middle of chain) + 0.005381 two linked disacharide tetrapeptide murein units (uncrosslinked, middle of chain) + 0.005448 two disacharide linked murein units, tetrapeptide corsslinked tetrapeptide (A2pm->D-ala) (middle of chain) + 0.000673 three disacharide linked murein units (tetrapeptide crosslinked tetrapeptide (A2pm->D-ala) & tetrapeptide corsslinked tetrapeptide (A2pm->D-ala)) (middle of chain) → 59.81 ADP + 58.8062 Phosphate + 0.7498 PPi + 59.81 H+ + Biomass  (cytosol)

11. 2,3-Diaminopropionate ammonia-lyase, EC 4.3.1.15
   H2O + H+ + 2,3-Diaminopropionate → 2 NH3 + Pyruvate  (cytosol)

12. Cystathionine L-homocysteine-lyase (deaminating), EC 4.4.1.8
   H2O + Cystathionine ⇌ NH3 + Pyruvate + Homocysteine  (cytosol)

13. pyruvate:[dihydrolipoyllysine-residue, EC 1.2.4.1
   Pyruvate + H+ + Lipoamide → CO2 + S-Acetyldihydrolipoamide  (cytosol)

14. 2-Acetolactate pyruvate-lyase (carboxylating), EC 2.2.1.6
   TPP + ALCTT ⇌ Pyruvate + 2-Hydroxyethyl-ThPP  (cytosol)

15. rxn05938, EC 1.2.7.1
   CoA + Pyruvate + Oxidizedferredoxin → CO2 + Acetyl-CoA + H+ + Reducedferredoxin  (cytosol)

16. Acetyl-CoA:maltose O-acetyltransferase, EC 2.3.1.79
   Acetyl-CoA + Maltose → CoA + Acetyl-maltose  (cytosol)

17. Acetyl-CoA:kanamycin-B N6'-acetyltransferase, EC 2.3.1.82
   Acetyl-CoA + Bekanamycin → CoA + H+ + N6'-Acetylkanamycin-B  (cytosol)

18. Acetyl-CoA:chloramphenicol O3-acetyltransferase, EC 2.3.1.28
   Acetyl-CoA + Chloramphenicol → CoA + Chloramphenicol 3-acetate  (cytosol)

19. KAS8, EC 2.3.1.41
   14 NADPH + Acetyl-CoA + 20 H+ + 7 Malonyl-CoA → 6 H2O + 14 NADP + 8 CoA + 7 CO2 + Palmitate  (cytosol)

20. b-ketoacyl synthetase (n-C14:0), EC 2.3.1.41
   12 NADPH + Acetyl-CoA + 17 H+ + 6 Malonyl-CoA → 5 H2O + 12 NADP + 7 CoA + 6 CO2 + Myristic acid  (cytosol)

21. Acyl-CoA:beta-D-galactoside 6-acetyltransferase, EC 2.3.1.18
   Acetyl-CoA + beta-D-Galactoside → CoA + 6-Acetyl-beta-D-galactoside  (cytosol)

22. D-glucose O-acetyltransferase, EC 2.3.1.79
   Acetyl-CoA + D-Glucose → CoA + 6-Acetyl-D-glucose  (cytosol)

23. Spermidine acetyltransferase (N8), EC 2.3.1.57
   Acetyl-CoA + Spermidine → CoA + H+ + N8-Acetylspermidine  (cytosol)

24. Spermidine acetyltransferase (spermine), EC 2.3.1.57
   2 Acetyl-CoA + Spermine → 2 CoA + 2 H+ + N1,N12-Diacetylspermine  (cytosol)

25. b-ketoacyl synthetase (n-C18:0), EC 2.3.1.41
   16 NADPH + Acetyl-CoA + 23 H+ + 8 Malonyl-CoA → 7 H2O + 16 NADP + 9 CoA + 8 CO2 + ocdca  (cytosol)

26. fatty-acid-CoA ligase (octadecanoate transport via vectoral Co-A coupling), EC 6.2.1.3
   ATP + CoA + H+ + ocdca → PPi + AMP + strcoa  (cytosol)

27. G3POA_BS, EC 2.3.1.15
   Glycerol-3-phosphate + 0.1 Palmitoyl-CoA + 0.03 strcoa + 0.03 Myristoyl-CoA + 0.07 fa11coa + 0.17 fa12coa + 0.01 fa1coa + 0.2 fa3coa + 0.34 fa4coa + 0.05 fa6coa ⇌ CoA + 0.01 1ag3p_BS  (cytosol)

28. glycerol-3-phosphate O-acyltransferase, EC 2.3.1.15
   Glycerol-3-phosphate + 0.1 Palmitoyl-CoA + 0.03 strcoa + 0.03 Myristoyl-CoA + 0.07 Iso-C17:0 CoA + 0.17 Anteiso-C17:0 CoA + 0.01 Iso-C14:0 CoA + 0.2 Iso-C15:0 CoA + 0.34 Anteiso-C15:0 CoA + 0.05 Iso-C16:0 CoA ⇌ CoA + 0.01 1ag3p_BS  (cytosol)

29. stearoyl-1-acylglycerol-3-phosphate O-acyltransferase, EC 2.3.1.51
   strcoa + 1-octadecanoyl-sn-glycerol 3-phosphate → CoA + 1,2-dioctadecanoyl-sn-glycerol 3-phosphate  (cytosol)

30. CDP-diacylglycerol synthetase (n-C18:0), EC 2.7.7.41
   CTP + 1,2-dioctadecanoyl-sn-glycerol 3-phosphate ⇌ PPi + CDP-1,2-dioctadecanoylglycerol  (cytosol)

31. Phosphatidylglycerol synthase (n-C18:0), EC 2.7.8.5
   Glycerol-3-phosphate + CDP-1,2-dioctadecanoylglycerol ⇌ CMP + Phosphatidylglycerophosphate dioctadecanoyl  (cytosol)

32. Phosphatidylserine syntase (n-C18:0), EC 2.7.8.8
   L-Serine + CDP-1,2-dioctadecanoylglycerol → CMP + H+ + phosphatidylserine dioctadecanoyl  (cytosol)

33. b-ketoacyl synthetase (n-C18:1), EC 2.3.1.41
   15 NADPH + Acetyl-CoA + 22 H+ + 8 Malonyl-CoA → 7 H2O + 15 NADP + 9 CoA + 8 CO2 + octadecenoate  (cytosol)

34. fatty-acid-CoA ligase (octadecenoate transport via vectoral Co-A coupling), EC 6.2.1.3
   ATP + CoA + H+ + octadecenoate → PPi + AMP + Octadecenoyl-CoA  (cytosol)

35. b-ketoacyl synthetase (n-C16:1), EC 2.3.1.41
   13 NADPH + Acetyl-CoA + 19 H+ + 7 Malonyl-CoA → 6 H2O + 13 NADP + 8 CoA + 7 CO2 + hexadecenoate  (cytosol)

36. fatty-acid-CoA ligase (hexadecenoate transport via vectoral Co-A coupling), EC 6.2.1.3
   ATP + CoA + H+ + hexadecenoate → PPi + AMP + Hexadecenoyl-CoA  (cytosol)

37. alpha-ketoglutarate:CoA ligase, EC 4.1.3.-
   Acetyl-CoA + 2-Oxoglutarate → CoA + H+ + trans-homoaconitate  (cytosol)

38. Acetyl-CoA:histone acetyltransferase, EC 2.3.1.48
   Acetyl-CoA + Histone-L-lysine → CoA + Acetylhistone  (cytosol)

39. acetyl-CoA:phosphinothricin N-acetyltransferase, EC 2.3.1.183
   Acetyl-CoA + Phosphinothricin ⇌ CoA + N-Acetylphinothricin  (cytosol)

40. Ferredoxin:NADP+ oxidoreductase, EC 1.18.1.2
   NADP + H+ + Reducedferredoxin ⇌ NADPH + Oxidizedferredoxin  (cytosol)

41. Reduced ferredoxin:H+ oxidoreductase, EC 1.12.7.2
   2 Oxidizedferredoxin + H2 → 2 H+ + 2 Reducedferredoxin  (cytosol)

42. 2-oxoglutarate synthase (rev), EC 1.2.7.3
   CO2 + H+ + Succinyl-CoA + Reducedferredoxin ⇌ CoA + 2-Oxoglutarate + Oxidizedferredoxin  (cytosol)

43. 4-Hydroxy-L-glutamate:2-oxoglutarate aminotransferase, EC 2.6.1.23, 2.6.1.1
   2-Oxoglutarate + 4-Hydroxy-L-glutamate ⇌ L-Glutamate + 4-Hydroxy-2-oxoglutarate  (cytosol)

44. 10-Formyltetrahydrofolate:L-glutamate ligase (ADP-forming), EC 6.3.2.12, 6.3.2.17
   ATP + L-Glutamate + 10-Formyltetrahydrofolate → ADP + Phosphate + H+ + 10-Formyl-THF-L-glutamate  (cytosol)

45. 10-Formyltetrahydrofolyl L-glutamate:L-glutamate gamma-ligase, EC 6.3.2.17
   ATP + L-Glutamate + 10-Formyl-THF-L-glutamate → ADP + Phosphate + H+ + 10-Formyl-THF-polyglutamate  (cytosol)

46. (5-Glutamyl)-peptide:amino-acid 5-glutamyltransferase, EC 2.3.2.2
   L-Glutamate + H+ + L-3-Cyanoalanine → H2O + CO2 + gamma-Glutamyl-3-aminopropiononitrile  (cytosol)

47. (5-Glutamyl)-peptide:amino-acid 5-glutamyltransferase, EC 2.3.2.2
   H2O + R-S-Glutathione ⇌ L-Glutamate + R-S-Alanylglycine  (cytosol)

48. rxn11732, EC 1.1.1.95
   NADH + 2-Oxoglutarate + H+ → NAD + 2-Hydroxyglutarate  (cytosol)

49. 2-oxobutanoate:ferredoxin 2-oxidoreductase (CoA-propionylating), EC 1.2.7.1, 1.2.7.2
   CoA + 2-Oxobutyrate + Oxidizedferredoxin ⇌ CO2 + H+ + Propionyl-CoA + Reducedferredoxin  (cytosol)

50. Ferredoxin:NAD oxidoreductase, EC 1.18.1.3
   NADH + Oxidizedferredoxin → NAD + H+ + Reducedferredoxin  (cytosol)

51. PDH2, EC 1.2.7.1
   CoA + Pyruvate + FMN + H+ → CO2 + Acetyl-CoA + FMNH2  (cytosol)

52. TMDSf, EC 2.1.1.45
   5-10-Methylenetetrahydrofolate + dUMP + FMNH2 ⇌ FMN + Tetrahydrofolate + dTMP  (cytosol)

53. 5,6,7,8-Tetrahydrofolate:NAD+ oxidoreductase, EC 1.5.1.3
   NAD + Tetrahydrofolate → NADH + 3 H+ + Folate  (cytosol)

54. 5,6,7,8-Tetrahydrofolate:NADP+ oxidoreductase, EC 1.5.1.3
   NADP + Tetrahydrofolate → NADPH + 3 H+ + Folate  (cytosol)

55. Hypothetical enzyme
   H2O + Pyruvate + Glyceraldehyde3-phosphate → Phosphate + CO2 + 1-Deoxy-D-xylulose  (cytosol)

56. thiazole synthesis from xylulose
   L-Tyrosine + L-Cysteine + 1-Deoxy-D-xylulose → H2O + CO2 + NH3 + Pyruvate + 2 H+ + 4-Methyl-5--2-hydroxyethyl-thiazole + 4-Hydroxy-benzylalcohol  (cytosol)

57. rxn90004, EC 2.7.1.40
   Pyruvate + dCTP ⇌ Phosphoenolpyruvate + dCDP  (cytosol)

58. CTP:pyruvate O2-phosphotransferase, EC 2.7.1.40
   Phosphoenolpyruvate + CDP → Pyruvate + CTP  (cytosol)

59. rxn90005, EC 2.7.1.40
   Pyruvate + TTP ⇌ Phosphoenolpyruvate + dTDP  (cytosol)

60. UTP:pyruvate O2-phosphotransferase, EC 2.7.1.40
   UDP + Phosphoenolpyruvate → Pyruvate + UTP  (cytosol)

61. UTP:D-fructose-6-phosphate 1-phosphotransferase, EC 2.7.1.11
   UTP + D-fructose-6-phosphate → UDP + D-fructose-1,6-bisphosphate  (cytosol)

62. UTP:Sedoheptulose 7-phosphate 1-phosphotransferase, EC 2.7.1.11
   UTP + Sedoheptulose7-phosphate → UDP + Sedoheptulose 1,7-bisphosphate  (cytosol)

63. UDP-N-acetylglucosamine diphosphorylase, EC 2.7.7.23
   UTP + N-Acetyl-D-glucosamine1-phosphate ⇌ PPi + UDP-N-acetyl-D-galactosamine  (cytosol)

64. UDP-N-acetyl-D-galactosamine pyrophosphohydrolase (periplasm), EC 3.6.1.45
   H2O + UDP-N-acetyl-D-galactosamine → UMP + N-Acetyl-D-galactosamine 1-phosphate  (cytosol)

65. UDPMurAc(oyl-L-Ala-D-gamma-Glu-L-Lys-D-Ala-D-Ala):undecaprenyl-, EC 2.7.8.13
   Undecaprenylphosphate + UDP-N-acetylmuramoyl-L-alanyl-D-glutamyl-L-lysyl-D-alanyl-D-alanine ⇌ UMP + N-acetylmuramoyl-L-alanyl-D-glutamyl-L-lysyl-D-alanyl-D-alanine-diphosphoundecaprenol  (cytosol)

66. UDP-N-acetylglucosamine-N-acetylmuramyl-(pentapeptide)pyrophosphoryl-undecaprenol N-acetylglucosamine transferase, EC 2.4.1.227
   UDP-N-acetylglucosamine + N-acetylmuramoyl-L-alanyl-D-glutamyl-L-lysyl-D-alanyl-D-alanine-diphosphoundecaprenol ⇌ UDP + Undecaprenyl-diphospho-N-acetylmuramoyl-(N-acetylglucosamine)-L-alanyl-D-glutamyl-L-lysyl-D-alanyl-D-alanine  (cytosol)

67. Undecaprenyl-diphospho-N-acetylmuramoyl-(N-acetylglucosamine)-, EC 6.3.1.2
   ATP + NH3 + Undecaprenyl-diphospho-N-acetylmuramoyl-(N-acetylglucosamine)-L-alanyl-D-glutamyl-L-lysyl-D-alanyl-D-alanine → ADP + Phosphate + H+ + Undecaprenyl-diphospho-N-acetylmuramoyl-(N-acetylglucosamine)-L-alanyl-D-glutaminyl-L-lysyl-D-alanyl-D-alanine  (cytosol)

68. N-acetyl-D-galactosamine 1-phosphatase (periplasm), EC 3.1.3.10
   H2O + N-Acetyl-D-galactosamine 1-phosphate → Phosphate + H+ + N-Acetyl-D-chondrosamine  (cytosol)

69. ITP:pyruvate O2-phosphotransferase, EC 2.7.1.40
   Phosphoenolpyruvate + IDP → Pyruvate + ITP  (cytosol)

70. ITP:D-hexose 6-phosphotransferase, EC 2.7.1.1
   D-Glucose + ITP → D-glucose-6-phosphate + IDP  (cytosol)

71. D-Glucose-6-phosphate ketol-isomerase, EC 5.3.1.9
   D-glucose-6-phosphate ⇌ D-fructose-6-phosphate  (cytosol)

72. Pyrophosphate:D-fructose-6-phosphate 1-phosphotransferase, EC 2.7.1.90
   PPi + D-fructose-6-phosphate → Phosphate + H+ + D-fructose-1,6-bisphosphate  (cytosol)

73. CTP:D-fructose-6-phosphate 1-phosphotransferase, EC 2.7.1.11
   CTP + D-fructose-6-phosphate → CDP + D-fructose-1,6-bisphosphate  (cytosol)

74. ITP:D-fructose-6-phosphate 1-phosphotransferase, EC 2.7.1.11
   ITP + D-fructose-6-phosphate → IDP + D-fructose-1,6-bisphosphate  (cytosol)

75. ITP:D-hexose 6-phosphotransferase, EC 2.7.1.1
   ITP + D-Hexose ⇌ IDP + D-Hexose 6-phosphate  (cytosol)

76. adentylate kinase (ITP), EC 2.7.4.3
   AMP + ITP ⇌ ADP + IDP  (cytosol)

77. ITP:D-hexose 6-phosphotransferase, EC 2.7.1.1
   ITP + D-Fructose → D-fructose-6-phosphate + IDP  (cytosol)

78. ITP:D-hexose 6-phosphotransferase, EC 2.7.1.1
   ITP + D-Mannose → IDP + D-mannose-6-phosphate  (cytosol)

79. ITP:Sedoheptulose 7-phosphate 1-phosphotransferase, EC 2.7.1.11
   ITP + Sedoheptulose7-phosphate → IDP + Sedoheptulose 1,7-bisphosphate  (cytosol)

80. ITP:D-hexose 6-phosphotransferase, EC 2.7.1.1
   ITP + GLUM → IDP + D-Glucosamine phosphate  (cytosol)

81. ITP:D-hexose 6-phosphotransferase, EC 2.7.1.1
   ITP + Sorbitol → IDP + Sorbitol 6-phosphate  (cytosol)

82. CTP:Sedoheptulose 7-phosphate 1-phosphotransferase, EC 2.7.1.11
   CTP + Sedoheptulose7-phosphate → CDP + Sedoheptulose 1,7-bisphosphate  (cytosol)

83. CDP-diacylglycerol synthetase (n-C12:0), EC 2.7.7.41
   CTP + 1,2-didodecanoyl-sn-glycerol 3-phosphate ⇌ PPi + CDP-1,2-didodecanoylglycerol  (cytosol)

84. Phosphatidylglycerol synthase (n-C12:0), EC 2.7.8.5
   Glycerol-3-phosphate + CDP-1,2-didodecanoylglycerol ⇌ CMP + Phosphatidylglycerophosphate didodecanoyl  (cytosol)

85. Phosphatidylserine syntase (n-C12:0), EC 2.7.8.8
   L-Serine + CDP-1,2-didodecanoylglycerol → CMP + H+ + phosphatidylserine didodecanoyl  (cytosol)

86. CDP-diacylglycerol synthetase (n-C14:0), EC 2.7.7.41
   CTP + 1,2-ditetradecanoyl-sn-glycerol 3-phosphate ⇌ PPi + CDP-1,2-ditetradecanoylglycerol  (cytosol)

87. Phosphatidylglycerol synthase (n-C14:0), EC 2.7.8.5
   Glycerol-3-phosphate + CDP-1,2-ditetradecanoylglycerol ⇌ CMP + Phosphatidylglycerophosphate ditetradecanoyl  (cytosol)

88. Phosphatidylserine syntase (n-C14:0), EC 2.7.8.8
   L-Serine + CDP-1,2-ditetradecanoylglycerol → CMP + H+ + phosphatidylserine ditetradecanoyl  (cytosol)

89. CDP-diacylglycerol synthetase (n-C14:1), EC 2.7.7.41
   CTP + 1,2-ditetradec-7-enoyl-sn-glycerol 3-phosphate ⇌ PPi + CDP-1,2-ditetradec-7-enoylglycerol  (cytosol)

90. Phosphatidylglycerol synthase (n-C14:1), EC 2.7.8.5
   Glycerol-3-phosphate + CDP-1,2-ditetradec-7-enoylglycerol ⇌ CMP + Phosphatidylglycerophosphate ditetradec-7-enoyl  (cytosol)

91. Phosphatidylserine syntase (n-C14:1), EC 2.7.8.8
   L-Serine + CDP-1,2-ditetradec-7-enoylglycerol → CMP + H+ + phosphatidylserine ditetradec-7-enoyl  (cytosol)

92. CDP-diacylglycerol synthetase (n-C16:0), EC 2.7.7.41
   CTP + 1,2-dihexadecanoyl-sn-glycerol 3-phosphate ⇌ PPi + CDP-1,2-dihexadecanoylglycerol  (cytosol)

93. Phosphatidylglycerol synthase (n-C16:0), EC 2.7.8.5
   Glycerol-3-phosphate + CDP-1,2-dihexadecanoylglycerol → CMP + Phosphatidylglycerophosphate dihexadecanoyl  (cytosol)

94. Phosphatidylserine syntase (n-C16:0), EC 2.7.8.8
   L-Serine + CDP-1,2-dihexadecanoylglycerol → CMP + H+ + phosphatidylserine dihexadecanoyl  (cytosol)

95. CDP-diacylglycerol synthetase (n-C16:1), EC 2.7.7.41
   CTP + 1,2-dihexadec-9-enoyl-sn-glycerol 3-phosphate ⇌ PPi + CDP-1,2-dihexadec-9-enoylglycerol  (cytosol)

96. Phosphatidylglycerol synthase (n-C16:1), EC 2.7.8.5
   Glycerol-3-phosphate + CDP-1,2-dihexadec-9-enoylglycerol ⇌ CMP + Phosphatidylglycerophosphate dihexadec-9-enoyl  (cytosol)

97. Phosphatidylserine syntase (n-C16:1), EC 2.7.8.8
   L-Serine + CDP-1,2-dihexadec-9-enoylglycerol → CMP + H+ + phosphatidylserine dihexadec-9-enoyl  (cytosol)

98. CDP-diacylglycerol synthetase (n-C18:1), EC 2.7.7.41
   CTP + 1,2-dioctadec-11-enoyl-sn-glycerol 3-phosphate ⇌ PPi + CDP-1,2-dioctadec-11-enoylglycerol  (cytosol)

99. Phosphatidylglycerol synthase (n-C18:1), EC 2.7.8.5
   Glycerol-3-phosphate + CDP-1,2-dioctadec-11-enoylglycerol ⇌ CMP + Phosphatidylglycerophosphate dioctadec-11-enoyl  (cytosol)

100. Phosphatidylserine syntase (n-C18:1), EC 2.7.8.8
   L-Serine + CDP-1,2-dioctadec-11-enoylglycerol → CMP + H+ + phosphatidylserine dioctadec-11-enoyl  (cytosol)

101. ribonucleoside-triphosphate reductase (CTP) (flavodoxin)
   CTP + flavodoxin (reduced) ⇌ H2O + dCTP + flavodoxin (oxidized)  (cytosol)

102. flavodoxin reductase (NADPH), EC 1.18.1.2
   NADPH + H+ + flavodoxin (oxidized) ⇌ NADP + flavodoxin (reduced)  (cytosol)

103. ribonucleoside-triphosphate reductase (ATP) (flavodoxin)
   ATP + flavodoxin (reduced) ⇌ H2O + dATP + flavodoxin (oxidized)  (cytosol)

104. rxn90003, EC 2.7.2.3
   H+ + dATP + 3-Phosphoglycerate ⇌ dADP + 1,3-Bisphospho-D-glycerate  (cytosol)

105. 3-Phospho-D-glyceroyl phosphate phosphohydrolase, EC 3.6.1.7
   H2O + 1,3-Bisphospho-D-glycerate → Phosphate + 2 H+ + 3-Phosphoglycerate  (cytosol)

106. rxn90002, EC 2.7.2.3
   H+ + 3-Phosphoglycerate + dGTP ⇌ 1,3-Bisphospho-D-glycerate + dGDP  (cytosol)

107. mevalonate kinase (ctp), EC 2.7.1.36
   CTP + Mevalonic acid → CDP + 5-phosphomevalonate  (cytosol)

108. phosphopantothenate-cysteine ligase, EC 6.3.2.5
   CTP + L-Cysteine + 4-phosphopantothenate → Phosphate + H+ + CDP + (R)-4'-Phosphopantothenoyl-L-cysteine  (cytosol)

109. isoheptadecanoyl-phosphatidate cytidylyltransferase, EC 2.7.7.41
   CTP + 1,2-diisoheptadecanoyl-sn-glycerol 3-phosphate ⇌ PPi + CDP-1,2-diisoheptadecanoylglycerol  (cytosol)

110. isoheptadecanoyl-CDPdiacylglycerol-serine O-phosphatidyltransferase, EC 2.7.8.8
   L-Serine + CDP-1,2-diisoheptadecanoylglycerol → CMP + H+ + Diisoheptadecanoylphosphatidylserine  (cytosol)

111. isoheptadecanoyl-CDPdiacylglycerol:sn-glycerol-3-phosphate 3-phosphatidyltransferase, EC 2.7.8.5
   Glycerol-3-phosphate + CDP-1,2-diisoheptadecanoylglycerol → CMP + Diisoheptadecanoylphosphatidylglycerophosphate  (cytosol)

112. anteisoheptadecanoyl-phosphatidate cytidylyltransferase, EC 2.7.7.41
   CTP + 1,2-dianteisoheptadecanoyl-sn-glycerol 3-phosphate ⇌ PPi + CDP-1,2-dianteisoheptadecanoylglycerol  (cytosol)

113. anteisoheptadecanoyl-CDPdiacylglycerol-serine O-phosphatidyltransferase, EC 2.7.8.8
   L-Serine + CDP-1,2-dianteisoheptadecanoylglycerol → CMP + H+ + Dianteisoheptadecanoylphosphatidylserine  (cytosol)

114. anteisoheptadecanoyl-CDPdiacylglycerol:sn-glycerol-3-phosphate 3-phosphatidyltransferase, EC 2.7.8.5
   Glycerol-3-phosphate + CDP-1,2-dianteisoheptadecanoylglycerol → CMP + Dianteisoheptadecanoylphosphatidylglycerophosphate  (cytosol)

115. isotetradecanoyl-phosphatidate cytidylyltransferase, EC 2.7.7.41
   CTP + 1,2-diisotetradecanoyl-sn-glycerol 3-phosphate ⇌ PPi + CDP-1,2-diisotetradecanoylglycerol  (cytosol)

116. isotetradecanoyl-CDPdiacylglycerol-serine O-phosphatidyltransferase, EC 2.7.8.8
   L-Serine + CDP-1,2-diisotetradecanoylglycerol → CMP + H+ + Diisotetradecanoylphosphatidylserine  (cytosol)

117. isotetradecanoyl-CDPdiacylglycerol:sn-glycerol-3-phosphate 3-phosphatidyltransferase, EC 2.7.8.5
   Glycerol-3-phosphate + CDP-1,2-diisotetradecanoylglycerol → CMP + Diisotetradecanoylphosphatidylglycerophosphate  (cytosol)

118. isopentadecanoyl-phosphatidate cytidylyltransferase, EC 2.7.7.41
   CTP + 1,2-diisopentadecanoyl-sn-glycerol 3-phosphate ⇌ PPi + CDP-1,2-diisopentadecanoylglycerol  (cytosol)

119. isopentadecanoyl-CDPdiacylglycerol-serine O-phosphatidyltransferase, EC 2.7.8.8
   L-Serine + CDP-1,2-diisopentadecanoylglycerol → CMP + H+ + Diisopentadecanoylphosphatidylserine  (cytosol)

120. isopentadecanoyl-CDPdiacylglycerol:sn-glycerol-3-phosphate 3-phosphatidyltransferase, EC 2.7.8.5
   Glycerol-3-phosphate + CDP-1,2-diisopentadecanoylglycerol → CMP + Diisopentadecanoylphosphatidylglycerophosphate  (cytosol)

121. anteisopentadecanoyl-phosphatidate cytidylyltransferase, EC 2.7.7.41
   CTP + 1,2-dianteisopentadecanoyl-sn-glycerol 3-phosphate ⇌ PPi + CDP-1,2-dianteisopentadecanoylglycerol  (cytosol)

122. anteisopentadecanoyl-CDPdiacylglycerol-serine O-phosphatidyltransferase, EC 2.7.8.8
   L-Serine + CDP-1,2-dianteisopentadecanoylglycerol → CMP + H+ + Dianteisopentadecanoylphosphatidylserine  (cytosol)

123. anteisopentadecanoyl-CDPdiacylglycerol:sn-glycerol-3-phosphate 3-phosphatidyltransferase, EC 2.7.8.5
   Glycerol-3-phosphate + CDP-1,2-dianteisopentadecanoylglycerol → CMP + Dianteisopentadecanoylphosphatidylglycerophosphate  (cytosol)

124. isohexadecanoyl-phosphatidate cytidylyltransferase, EC 2.7.7.41
   CTP + 1,2-diisohexadecanoyl-sn-glycerol 3-phosphate ⇌ PPi + CDP-1,2-diisohexadecanoylglycerol  (cytosol)

125. isohexadecanoyl-CDPdiacylglycerol-serine O-phosphatidyltransferase, EC 2.7.8.8
   L-Serine + CDP-1,2-diisohexadecanoylglycerol → CMP + H+ + Diisohexadecanoylphosphatidylserine  (cytosol)

126. isohexadecanoyl-CDPdiacylglycerol:sn-glycerol-3-phosphate 3-phosphatidyltransferase, EC 2.7.8.5
   Glycerol-3-phosphate + CDP-1,2-diisohexadecanoylglycerol → CMP + Diisohexadecanoylphosphatidylglycerophosphate  (cytosol)

127. 4-hydroxy-benzyl-alcohol dehydrogenase
   NAD + 4-Hydroxy-benzylalcohol ⇌ NADH + H+ + p-Hydroxybenzaldehyde  (cytosol)

128. (S)-2-Aceto-2-hydroxybutanoate pyruvate-lyase (carboxylating), EC 2.2.1.6
   2-Oxobutyrate + 2-Hydroxyethyl-ThPP → TPP + 2-Aceto-2-hydroxybutanoate  (cytosol)

129. D-xylulose-5-phosphate:thiamin diphosphate, EC 2.2.1.1, 2.2.1.3
   TPP + D-Xylulose5-phosphate ⇌ Glyceraldehyde3-phosphate + 2-(1,2-Dihydroxyethyl)-TPP  (cytosol)

130. D-Sedoheptulose-7-phosphate:thiamin diphosphate, EC 2.2.1.1
   TPP + Sedoheptulose7-phosphate ⇌ ribose-5-phosphate + 2-(1,2-Dihydroxyethyl)-TPP  (cytosol)

131. Acetamide amidohydrolase, EC 3.5.1.4
   H2O + Acetamide → NH3 + Acetate  (cytosol)

132. ATP:D-fructose 6-phosphotransferase, EC 2.7.1.1, 2.7.1.4
   ATP + D-Fructose → ADP + D-fructose-6-phosphate  (cytosol)

133. Glycerophosphodiester glycerophosphohydrolase, EC 3.1.4.46
   H2O + Glycerophosphodiester → Alcohol + Glycerol-3-phosphate  (cytosol)

134. glycerol-3-phosphate acyltransferase (C12:0), EC 2.3.1.15
   Glycerol-3-phosphate + Dodecanoyl-ACP → ACP + 1-dodecanoyl-sn-glycerol 3-phosphate  (cytosol)

135. tetradecanoyl-ACP:[acyl-carrier-protein] transferase, EC 2.3.1.1
   CoA + Myristoyl-ACP ⇌ Myristoyl-CoA + ACP  (cytosol)

136. myristoyl-glycerol-3-phosphate O-acyltransferase, EC 2.3.1.15
   Glycerol-3-phosphate + Myristoyl-CoA → CoA + 1-tetradecanoyl-sn-glycerol 3-phosphate  (cytosol)

137. 1-tetradecanoyl-sn-glycerol 3-phosphate O-acyltransferase (n-C14:0), EC 2.3.1.51
   Myristoyl-ACP + 1-tetradecanoyl-sn-glycerol 3-phosphate → ACP + 1,2-ditetradecanoyl-sn-glycerol 3-phosphate  (cytosol)

138. 1-tetradec-7-enoyl-sn-glycerol 3-phosphate O-acyltransferase (n-C14:1), EC 2.3.1.51
   Tetradecenoyl-ACP + 1-tetradec-7-enoyl-sn-glycerol 3-phosphate ⇌ ACP + 1,2-ditetradec-7-enoyl-sn-glycerol 3-phosphate  (cytosol)

139. 1-octadec-7-enoyl-sn-glycerol 3-phosphate O-acyltransferase (n-C18:1), EC 2.3.1.51
   Octadecenoyl-ACP + 1-octadec-11-enoyl-sn-glycerol 3-phosphate ⇌ ACP + 1,2-dioctadec-11-enoyl-sn-glycerol 3-phosphate  (cytosol)

140. glycerol-3-phosphate acyltransferase (C14:1), EC 2.3.1.15
   Glycerol-3-phosphate + Tetradecenoyl-ACP ⇌ ACP + 1-tetradec-7-enoyl-sn-glycerol 3-phosphate  (cytosol)

141. glycerol-3-phosphate acyltransferase (C18:1), EC 2.3.1.15
   Glycerol-3-phosphate + Octadecenoyl-ACP ⇌ ACP + 1-octadec-11-enoyl-sn-glycerol 3-phosphate  (cytosol)

142. b-ketoacyl synthetase (Iso-C13:0), EC 2.3.1.41
   6 NADPH + 9 H+ + 3 Malonyl-acyl-carrierprotein- + Iso-C7:0 ACP ⇌ 3 H2O + 6 NADP + 3 CO2 + 3 ACP + Iso-C13:0 ACP  (cytosol)

143. b-ketoacyl synthetase (Iso-C14:0), EC 2.3.1.41
   8 NADPH + 12 H+ + 4 Malonyl-acyl-carrierprotein- + Iso-C6:0 ACP ⇌ 4 H2O + 8 NADP + 4 CO2 + 4 ACP + Iso-C14:0 ACP  (cytosol)

144. b-ketoacyl synthetase (Iso-C15:0), EC 2.3.1.41
   8 NADPH + 12 H+ + 4 Malonyl-acyl-carrierprotein- + Iso-C7:0 ACP ⇌ 4 H2O + 8 NADP + 4 CO2 + 4 ACP + iso-C15:0 ACP  (cytosol)

145. b-ketoacyl synthetase (C15:0), EC 2.3.1.41
   10 NADPH + 15 H+ + 5 Malonyl-acyl-carrierprotein- + Fatty Acid (n-C5:0 ACP) ⇌ 5 H2O + 10 NADP + 5 CO2 + 5 ACP + pentadecanoyl-ACP (n-C15:0ACP)  (cytosol)

146. b-ketoacyl synthetase (Iso-C16:0), EC 2.3.1.41
   10 NADPH + 15 H+ + 5 Malonyl-acyl-carrierprotein- + Iso-C6:0 ACP ⇌ 5 H2O + 10 NADP + 5 CO2 + 5 ACP + Iso-C16:0 ACP  (cytosol)

147. b-ketoacyl synthetase (Iso-C17:0), EC 2.3.1.41
   10 NADPH + 15 H+ + 5 Malonyl-acyl-carrierprotein- + Iso-C7:0 ACP ⇌ 5 H2O + 10 NADP + 5 CO2 + 5 ACP + Iso-C17:0 ACP  (cytosol)

148. b-ketoacyl synthetase (C17:0), EC 2.3.1.41
   12 NADPH + 18 H+ + 6 Malonyl-acyl-carrierprotein- + Fatty Acid (n-C5:0 ACP) ⇌ 6 H2O + 12 NADP + 6 CO2 + 6 ACP + heptadecanoyl-ACP (n-C17:0ACP)  (cytosol)

149. Lysophospholipase L1 (2-acylglycerophosphotidate, n-C18:1) (periplasm), EC 3.1.1.5
   H2O + 1-octadec-11-enoyl-sn-glycerol 3-phosphate → H+ + Glycerol-3-phosphate + octadecenoate  (cytosol)

150. glycerol-3-phosphate acyltransferase (C14:0), EC 2.3.1.15
   Glycerol-3-phosphate + Myristoyl-ACP → ACP + 1-tetradecanoyl-sn-glycerol 3-phosphate  (cytosol)